Organism: Homo sapiens
Evidence: text mining, prediction, high-throughput screens or automatic expansion of pathway diagrams; not curated as such by hand

Text-mined or predicted regulation:
- Transcription factors without a cited paper, each regulates transcription of [this gene product]: CEBPA, CTCF, EGR1, FOXA1, GATA3, SOX2, STAT1, TFAP2C [PAZAR, DoRothEA confidence D]; E2F1 [ENCODE-proximal]

Target: BEND6
Identifier: Q5SZJ8
Protein name: BEN domain-containing protein 6